Transport, periplasmatic in Haemophilus parahaemolyticus HK385 (part 2 of 2)
Subsystem of AGORA2 Haemophilus parahaemolyticus HK385, a genome-scale metabolic model of Haemophilus parahaemolyticus HK385, version 2.01. It holds 261 reactions.
Reactions are grouped by the subsystem they have in other AGORA2 strains.

reaction | equation | compartment | EC | gene rule | PMID
H2Otpp: H2O Transport via Diffusion, periplasmatic | H2O [periplasm] <-> H2O [cytoplasm] | several | - | - | -
HDCAtex: Hexadecanoate (n-C16:0) diffusion extracellular to periplasm | Hexadecanoate (n-C16:0) [extracellular] <-> Hexadecanoate (n-C16:0) [periplasm] | several | - | - | -
HDCAt2pp: Hexadecanoate transport via proton symport, periplasmatic | H+ [periplasm] + Hexadecanoate (n-C16:0) [periplasm] -> H+ [cytoplasm] + Hexadecanoate (n-C16:0) [cytoplasm] | several | - | - | -
HEXStex: hexanesulfonate diffusion extracellular to periplasm | hexanesulfonate [extracellular] <-> hexanesulfonate [periplasm] | several | - | - | -
HEXSabcpp: hexanesulfonate transport via ABC system, periplasmatic | ATP [cytoplasm] + H2O [cytoplasm] + hexanesulfonate [periplasm] -> ADP [cytoplasm] + H+ [cytoplasm] + hexanesulfonate [cytoplasm] + phosphate [cytoplasm] | several | - | - | -
HG2abcpp: Mercury (Hg+2) ABC transporter, periplasmatic | ATP [cytoplasm] + H2O [cytoplasm] + Hg2+ [cytoplasm] -> ADP [cytoplasm] + H+ [cytoplasm] + Hg2+ [periplasm] + phosphate [cytoplasm] | several | - | - | -
HG2tex: Hg2+ diffusion extracellular to periplasm | Hg2+ [extracellular] <-> Hg2+ [periplasm] | several | - | - | -
HXANtex: Hypoxanthine diffusion extracellular to periplasm | Hypoxanthine [extracellular] <-> Hypoxanthine [periplasm] | several | - | - | -
HYXNtpp: Hypoxanthine Transport, periplasmatic | Hypoxanthine [periplasm] <-> Hypoxanthine [cytoplasm] | several | - | - | -
Htex: proton diffusion extracellular to periplasm | H+ [extracellular] <-> H+ [periplasm] | several | - | - | -
ILE_Ltex: L-isoleucine diffusion extracellular to periplasm | L-isoleucine [extracellular] <-> L-isoleucine [periplasm] | several | - | - | -
ILEt2rpp: L-isoleucine reversible transport via proton symport, periplasmatic | H+ [periplasm] + L-isoleucine [periplasm] <-> H+ [cytoplasm] + L-isoleucine [cytoplasm] | several | - | - | -
ISETACtex: Isethionic acid diffusion extracellular to periplasm | Isethionic acid [extracellular] <-> Isethionic acid [periplasm] | several | - | - | -
ISETACabcpp: isethionate transport via ABC system, periplasmatic | ATP [cytoplasm] + H2O [cytoplasm] + Isethionic acid [periplasm] -> ADP [cytoplasm] + H+ [cytoplasm] + Isethionic acid [cytoplasm] + phosphate [cytoplasm] | several | - | - | -
LAC_Dtex: D-lactate diffusion extracellular to periplasm | D-lactate [extracellular] <-> D-lactate [periplasm] | several | - | - | -
D_LACt2pp: D-Lactate Transport via Proton Symport, periplasmatic | H+ [periplasm] + D-lactate [periplasm] <-> H+ [cytoplasm] + D-lactate [cytoplasm] | several | - | - | -
LAC_Ltex: L-lactate diffusion extracellular to periplasm | L-lactate [extracellular] <-> L-lactate [periplasm] | several | - | - | -
L_LACt2rpp: L-Lactate Reversible Transport via Proton Symport, periplasmatic | H+ [periplasm] + L-lactate [periplasm] <-> H+ [cytoplasm] + L-lactate [cytoplasm] | several | - | - | -
LCYSTtex: L-cysteate(1-) diffusion extracellular to periplasm | L-cysteate(1-) [extracellular] <-> L-cysteate(1-) [periplasm] | several | - | - | -
LCYSTabcpp: L-cysteate transport via ABC system, periplasmatic | L-cysteate(1-) [periplasm] + ATP [cytoplasm] + H2O [cytoplasm] -> L-cysteate(1-) [cytoplasm] + ADP [cytoplasm] + H+ [cytoplasm] + phosphate [cytoplasm] | several | - | - | -
LEU_Ltex: L-leucine diffusion extracellular to periplasm | L-leucine [extracellular] <-> L-leucine [periplasm] | several | - | - | -
LEUt2rpp: L-leucine reversible transport via proton symport, periplasmatic | H+ [periplasm] + L-leucine [periplasm] <-> H+ [cytoplasm] + L-leucine [cytoplasm] | several | - | - | -
LYS_Ltex: L-lysine diffusion extracellular to periplasm | L-lysine [extracellular] <-> L-lysine [periplasm] | several | - | - | -
LYSt3rpp: L-lysine transport out via proton antiport reversible, periplasmatic | H+ [periplasm] + L-lysine [cytoplasm] <-> H+ [cytoplasm] + L-lysine [periplasm] | several | - | - | -
MALTHXtex: Maltohexaose diffusion extracellular to periplasm | Maltohexaose [extracellular] <-> Maltohexaose [periplasm] | several | - | - | -
MALTHXabcpp: maltohexaose transport via ABC system, periplasmatic | ATP [cytoplasm] + H2O [cytoplasm] + Maltohexaose [periplasm] -> ADP [cytoplasm] + H+ [cytoplasm] + Maltohexaose [cytoplasm] + phosphate [cytoplasm] | several | - | - | -
MALTTRtex: maltotriose diffusion extracellular to periplasm | maltotriose [extracellular] <-> maltotriose [periplasm] | several | - | - | -
MALTTRabcpp: Maltotriose transport via ABC system, periplasmatic | ATP [cytoplasm] + H2O [cytoplasm] + maltotriose [periplasm] -> ADP [cytoplasm] + H+ [cytoplasm] + maltotriose [cytoplasm] + phosphate [cytoplasm] | several | 3.6.3 | - | -
MALTtex: Maltose diffusion extracellular to periplasm | Maltose [extracellular] <-> Maltose [periplasm] | several | - | - | -
MALTabcpp: maltose transport via ABC system, periplasmatic | ATP [cytoplasm] + H2O [cytoplasm] + Maltose [periplasm] -> ADP [cytoplasm] + H+ [cytoplasm] + Maltose [cytoplasm] + phosphate [cytoplasm] | several | 3.6.3.19 | - | -
MALTptspp: maltose transport via PEP:Pyr PTS, periplasmatic | Maltose [periplasm] + Phosphoenolpyruvate [cytoplasm] -> Maltose 6-phosphate [cytoplasm] + Pyruvate [cytoplasm] | several | - | - | -
MAL_Ltex: (S)-malate(2-) diffusion extracellular to periplasm | L-malate [extracellular] <-> L-malate [periplasm] | several | - | - | -
MALNAtpp: na1[c]/malate symporter, periplasmatic | L-malate [periplasm] + Sodium [periplasm] <-> L-malate [cytoplasm] + Sodium [cytoplasm] | several | - | - | -
MALt2rpp: L-malate reversible transport via proton symport, periplasmatic | H+ [periplasm] + L-malate [periplasm] <-> H+ [cytoplasm] + L-malate [cytoplasm] | several | - | - | -
MALt2_2pp: Malate transport via proton symport (2 H), periplasmatic | 2 H+ [periplasm] + L-malate [periplasm] -> 2 H+ [cytoplasm] + L-malate [cytoplasm] | several | - | - | -
MANtex: D-Mannose diffusion extracellular to periplasm | D-Mannose [extracellular] <-> D-Mannose [periplasm] | several | - | - | -
MANptspp: D-mannose transport via PEP:Pyr PTS, periplasmatic | D-Mannose [periplasm] + Phosphoenolpyruvate [cytoplasm] -> D-Mannose 6-phosphate [cytoplasm] + Pyruvate [cytoplasm] | several | - | - | -
METALAtex: L-methionyl-L-alanine diffusion extracellular to periplasm | L-methionyl-L-alanine [extracellular] <-> L-methionyl-L-alanine [periplasm] | several | - | - | -
METALAabcpp: L-methionyl-L-alanine transport via ABC system, periplasmatic | ATP [cytoplasm] + H2O [cytoplasm] + L-methionyl-L-alanine [periplasm] -> ADP [cytoplasm] + H+ [cytoplasm] + L-methionyl-L-alanine [cytoplasm] + phosphate [cytoplasm] | several | - | - | -
METSOX_R_Ltex: L-methionine-R-sulfoxide diffusion extracellular to periplasm | L-methionine-R-sulfoxide [extracellular] <-> L-methionine-R-sulfoxide [periplasm] | several | - | - | -
METSOX2abcpp: L-methionine R-oxide transport via ABC system, periplasmatic | ATP [cytoplasm] + H2O [cytoplasm] + L-methionine-R-sulfoxide [periplasm] -> ADP [cytoplasm] + H+ [cytoplasm] + L-methionine-R-sulfoxide [cytoplasm] + phosphate [cytoplasm] | several | - | - | -
METSOX_S_Ltex: L-Methionine Sulfoxide diffusion extracellular to periplasm | L-Methionine Sulfoxide [extracellular] <-> L-Methionine Sulfoxide [periplasm] | several | - | - | -
METSOX1abcpp: L-methionine S-oxide transport via ABC system, periplasmatic | ATP [cytoplasm] + H2O [cytoplasm] + L-Methionine Sulfoxide [periplasm] -> ADP [cytoplasm] + H+ [cytoplasm] + L-Methionine Sulfoxide [cytoplasm] + phosphate [cytoplasm] | several | - | - | -
MET_Dtex: D-Methionine diffusion extracellular to periplasm | D-Methionine [extracellular] <-> D-Methionine [periplasm] | several | - | - | -
METDabcpp: D-methionine transport via ABC system, periplasmatic | ATP [cytoplasm] + H2O [cytoplasm] + D-Methionine [periplasm] -> ADP [cytoplasm] + H+ [cytoplasm] + D-Methionine [cytoplasm] + phosphate [cytoplasm] | several | - | - | -
MET_Ltex: L-methionine diffusion extracellular to periplasm | L-methionine [extracellular] <-> L-methionine [periplasm] | several | - | - | -
METabcpp: L-methionine transport via ABC system, periplasmatic | ATP [cytoplasm] + H2O [cytoplasm] + L-methionine [periplasm] -> ADP [cytoplasm] + H+ [cytoplasm] + L-methionine [cytoplasm] + phosphate [cytoplasm] | several | - | - | -
MG2tex: magnesium diffusion extracellular to periplasm | magnesium [extracellular] <-> magnesium [periplasm] | several | - | - | -
MG2abcpp: magnesium transport via ABC system, periplasmatic | ATP [cytoplasm] + H2O [cytoplasm] + magnesium [periplasm] -> ADP [cytoplasm] + H+ [cytoplasm] + magnesium [cytoplasm] + phosphate [cytoplasm] | several | - | - | -
MGt5pp: magnesium transport in/out via permease (no H+), periplasmatic | magnesium [cytoplasm] <-> magnesium [periplasm] | several | - | - | -
MN2tex: Mn2+ diffusion extracellular to periplasm | Mn2+ [extracellular] <-> Mn2+ [periplasm] | several | - | - | -
MNabcpp: manganese transport via ABC system, periplasmatic | ATP [cytoplasm] + H2O [cytoplasm] + Mn2+ [periplasm] -> ADP [cytoplasm] + H+ [cytoplasm] + Mn2+ [cytoplasm] + phosphate [cytoplasm] | several | - | - | -
MNLtex: D-Mannitol diffusion extracellular to periplasm | D-Mannitol [extracellular] <-> D-Mannitol [periplasm] | several | - | - | -
MNLptspp: mannitol transport via PEP:Pyr PTS, periplasmatic | D-Mannitol [periplasm] + Phosphoenolpyruvate [cytoplasm] -> D-Mannitol 1-phosphate [cytoplasm] + Pyruvate [cytoplasm] | several | - | - | -
MOPStex: 3-(n-Morpholino)Propanesulfonic Acid diffusion extracellular to periplasm | 3-(n-Morpholino)Propanesulfonic Acid [extracellular] <-> 3-(n-Morpholino)Propanesulfonic Acid [periplasm] | several | - | - | -
MOPSabcpp: MOPS transport via ABC system, periplasmatic | ATP [cytoplasm] + H2O [cytoplasm] + 3-(n-Morpholino)Propanesulfonic Acid [periplasm] -> ADP [cytoplasm] + H+ [cytoplasm] + 3-(n-Morpholino)Propanesulfonic Acid [cytoplasm] + phosphate [cytoplasm] | several | - | - | -
MSO3tex: methanesulfonate diffusion extracellular to periplasm | methanesulfonate [extracellular] <-> methanesulfonate [periplasm] | several | - | - | -
MSO3abcpp: methanesulfonate transport via ABC system (periplasm), periplasmatic | ATP [cytoplasm] + H2O [cytoplasm] + methanesulfonate [periplasm] -> ADP [cytoplasm] + H+ [cytoplasm] + methanesulfonate [cytoplasm] + phosphate [cytoplasm] | several | - | - | -
NA1tex: Sodium diffusion extracellular to periplasm | Sodium [extracellular] <-> Sodium [periplasm] | several | - | - | -
NAt3pp: sodium transport out via proton antiport, periplasmatic | H+ [periplasm] + Sodium [cytoplasm] -> H+ [cytoplasm] + Sodium [periplasm] | several | - | - | -
NCHLPHNCLtex: Nitrosochloramphenicol diffusion extracellular to periplasm | Nitrosochloramphenicol [extracellular] <-> Nitrosochloramphenicol [periplasm] | several | - | - | -
tNCAPpp: Nitrosochloramphenicol transport, reversible, hypothetical reaction, periplasmatic | Nitrosochloramphenicol [periplasm] <-> Nitrosochloramphenicol [cytoplasm] | several | - | - | -
NH4tbpp: Transport of Ammonium ion, periplasmatic | Ammonium [periplasm] <-> Ammonium [cytoplasm] | several | - | - | -
NH4tex: Ammonium diffusion extracellular to periplasm | Ammonium [extracellular] <-> Ammonium [periplasm] | several | - | - | -
NMNtex: NMN diffusion extracellular to periplasm | NMN [extracellular] <-> NMN [periplasm] | several | - | - | -
NMNPpp: NMN permease, periplasmatic | NMN [periplasm] -> NMN [cytoplasm] | several | - | - | -
NZPtex: Nitrazepam, Benzalin, Neozepam diffusion extracellular to periplasm | Nitrazepam, Benzalin, Neozepam [extracellular] <-> Nitrazepam, Benzalin, Neozepam [periplasm] | several | - | - | -
tNZPpp: Nitrazepam transport, reversible, hypothetical reaction, periplasmatic | Nitrazepam, Benzalin, Neozepam [periplasm] <-> Nitrazepam, Benzalin, Neozepam [cytoplasm] | several | - | - | -
O2t5ipp: O2 transport in via diffusion, periplasmatic | O2 [periplasm] -> O2 [cytoplasm] | several | - | - | -
O2tex: O2 diffusion extracellular to periplasm | O2 [extracellular] <-> O2 [periplasm] | several | - | - | -
OCDCAtex: octadecanoate (n-C18:0) diffusion extracellular to periplasm | octadecanoate (n-C18:0) [extracellular] <-> octadecanoate (n-C18:0) [periplasm] | several | - | - | -
OCDCAt2pp: Octadecanoate transport via proton symport, periplasmatic | H+ [periplasm] + octadecanoate (n-C18:0) [periplasm] -> H+ [cytoplasm] + octadecanoate (n-C18:0) [cytoplasm] | several | - | - | -
PBtex: Lead diffusion extracellular to periplasm | Lead [extracellular] <-> Lead [periplasm] | several | - | - | -
PBtpp: Lead (Pb+2) ABC transporter, periplasmatic | ATP [cytoplasm] + H2O [cytoplasm] + Lead [cytoplasm] -> ADP [cytoplasm] + H+ [cytoplasm] + Lead [periplasm] + phosphate [cytoplasm] | several | - | - | -
PHEMEtex: Protoheme diffusion extracellular to periplasm | Protoheme [extracellular] <-> Protoheme [periplasm] | several | - | - | -
HEMEtipp: Heme transport via ABC system, periplasmatic | ATP [cytoplasm] + H2O [cytoplasm] + Protoheme [periplasm] -> ADP [cytoplasm] + H+ [cytoplasm] + Protoheme [cytoplasm] + phosphate [cytoplasm] | several | - | - | -
PHE_Ltex: L-phenylalanine diffusion extracellular to periplasm | L-phenylalanine [extracellular] <-> L-phenylalanine [periplasm] | several | - | - | -
PHEt2rpp: L-phenylalanine reversible transport via proton symport, periplasmatic | H+ [periplasm] + L-phenylalanine [periplasm] <-> H+ [cytoplasm] + L-phenylalanine [cytoplasm] | several | - | - | -
PIt6bpp: Transport of Orthophosphate, periplasmatic | H+ [periplasm] + phosphate [periplasm] <-> H+ [cytoplasm] + phosphate [cytoplasm] | several | - | - | -
PItex: hydrogenphosphate diffusion extracellular to periplasm | phosphate [extracellular] <-> phosphate [periplasm] | several | - | - | -
PNTO_Rtex: (R)-Pantothenate diffusion extracellular to periplasm | (R)-Pantothenate [extracellular] <-> (R)-Pantothenate [periplasm] | several | - | - | -
PNTOt4pp: Pantothenate sodium symporter, periplasmatic | Sodium [periplasm] + (R)-Pantothenate [periplasm] -> Sodium [cytoplasm] + (R)-Pantothenate [cytoplasm] | several | - | - | -
PPIt2epp: Diphosphate export via proton symport, periplasmatic | H+ [cytoplasm] + Diphosphate [cytoplasm] -> H+ [periplasm] + Diphosphate [periplasm] | several | - | - | -
PPItex: Diphosphate diffusion extracellular to periplasm | Diphosphate [extracellular] <-> Diphosphate [periplasm] | several | - | - | -
PPPNtex: Phenylpropanoate diffusion extracellular to periplasm | Phenylpropanoate [extracellular] <-> Phenylpropanoate [periplasm] | several | - | - | -
PPPNt2rpp: 3-phenylpropionate transport via proton symport, reversible, periplasmatic | H+ [periplasm] + Phenylpropanoate [periplasm] <-> H+ [cytoplasm] + Phenylpropanoate [cytoplasm] | several | - | - | -
PRO_Ltex: L-proline diffusion extracellular to periplasm | L-proline [extracellular] <-> L-proline [periplasm] | several | - | - | -
PROt4rpp: proline transporter, periplasmatic | Sodium [periplasm] + L-proline [periplasm] <-> Sodium [cytoplasm] + L-proline [cytoplasm] | several | - | - | -
PTRCtex: Putrescine diffusion extracellular to periplasm | Putrescine [extracellular] <-> Putrescine [periplasm] | several | - | - | -
PTRCabcpp: Putrescine-ABC transport, periplasmatic | ATP [cytoplasm] + H2O [cytoplasm] + Putrescine [periplasm] -> ADP [cytoplasm] + H+ [cytoplasm] + phosphate [cytoplasm] + Putrescine [cytoplasm] | several | 3.6.3.31 | - | -
SALCNtex: Salicin diffusion extracellular to periplasm | Salicin [extracellular] <-> Salicin [periplasm] | several | - | - | -
SALCptspp: salicin transport via PEP:Pyr PTS, periplasmatic | Phosphoenolpyruvate [cytoplasm] + Salicin [periplasm] -> Pyruvate [cytoplasm] + Salicin 6-phosphate [cytoplasm] | several | - | - | -
SBT_Dtex: D-glucitol diffusion extracellular to periplasm | D-glucitol [extracellular] <-> D-glucitol [periplasm] | several | - | - | -
SBTptspp: D sorbitol transport via PEPPyr PTS, periplasmatic | Phosphoenolpyruvate [cytoplasm] + D-glucitol [periplasm] -> Pyruvate [cytoplasm] + D-Sorbitol 6-phosphate [cytoplasm] | several | - | - | -
SER_Ltex: L-serine diffusion extracellular to periplasm | L-serine [extracellular] <-> L-serine [periplasm] | several | - | - | -
SERt2rpp: L-serine reversible transport via proton symport, periplasmatic | H+ [periplasm] + L-serine [periplasm] <-> H+ [cytoplasm] + L-serine [cytoplasm] | several | - | - | -
SHEMEtex: Siroheme diffusion extracellular to periplasm | Siroheme [extracellular] <-> Siroheme [periplasm] | several | - | - | -
SHEMEabcpp: Siroheme transport via ABC system, periplasmatic | ATP [cytoplasm] + H2O [cytoplasm] + Siroheme [periplasm] -> ADP [cytoplasm] + H+ [cytoplasm] + phosphate [cytoplasm] + Siroheme [cytoplasm] | several | - | - | -
SO4tex: sulfate diffusion extracellular to periplasm | sulfate [extracellular] <-> sulfate [periplasm] | several | - | - | -
SULabcpp: sulfate transport via ABC system, periplasmatic | ATP [cytoplasm] + H2O [cytoplasm] + sulfate [periplasm] -> ADP [cytoplasm] + H+ [cytoplasm] + phosphate [cytoplasm] + sulfate [cytoplasm] | several | 3.6.3.25 | - | -
SPMDtex: Spermidine diffusion extracellular to periplasm | Spermidine [extracellular] <-> Spermidine [periplasm] | several | - | - | -
SPMDabcpp: spermidine transport via ABC system, periplasmatic | ATP [cytoplasm] + H2O [cytoplasm] + Spermidine [periplasm] -> ADP [cytoplasm] + H+ [cytoplasm] + phosphate [cytoplasm] + Spermidine [cytoplasm] | several | 3.6.3.31 | - | -
SUCCtex: Succinate diffusion extracellular to periplasm | Succinate [extracellular] <-> Succinate [periplasm] | several | - | - | -
SUCCt2_2pp: succinate transport via proton symport (2 H), periplasmatic | 2 H+ [periplasm] + Succinate [periplasm] -> 2 H+ [cytoplasm] + Succinate [cytoplasm] | several | - | - | -
SUCCt2rpp: succinate transport via proton symport, periplasmatic | H+ [periplasm] + Succinate [periplasm] <-> H+ [cytoplasm] + Succinate [cytoplasm] | several | - | - | -
SUCCt2_3pp: Succintate transport via proton symport (3 H), periplasmatic | 3 H+ [periplasm] + Succinate [periplasm] -> 3 H+ [cytoplasm] + Succinate [cytoplasm] | several | - | - | -
SUCRtex: Sucrose diffusion extracellular to periplasm | Sucrose [extracellular] <-> Sucrose [periplasm] | several | - | - | -
SUCptspp: sucrose transport via PEP:Pyr PTS, periplasmatic | Phosphoenolpyruvate [cytoplasm] + Sucrose [periplasm] -> Pyruvate [cytoplasm] + Sucrose 6-phosphate [cytoplasm] | several | - | - | -
SULFACtex: sulfoacetate diffusion extracellular to periplasm | sulfoacetate [extracellular] <-> sulfoacetate [periplasm] | several | - | - | -
SULFACabcpp: sulfoacetate transport via ABC system, periplasmatic | ATP [cytoplasm] + H2O [cytoplasm] + sulfoacetate [periplasm] -> ADP [cytoplasm] + H+ [cytoplasm] + phosphate [cytoplasm] + sulfoacetate [cytoplasm] | several | - | - | -
TAURtex: Taurine diffusion extracellular to periplasm | Taurine [extracellular] <-> Taurine [periplasm] | several | - | - | -
TAURabcpp: taurine transport via ABC system, periplasmatic | ATP [cytoplasm] + H2O [cytoplasm] + Taurine [periplasm] -> ADP [cytoplasm] + H+ [cytoplasm] + phosphate [cytoplasm] + Taurine [cytoplasm] | several | 3.6.3.36 | - | -
THMtex: Thiamin diffusion extracellular to periplasm | Thiamin [extracellular] <-> Thiamin [periplasm] | several | - | - | -
THMabcpp: thiamine transport via ABC system, periplasmatic | ATP [cytoplasm] + H2O [cytoplasm] + Thiamin [periplasm] -> ADP [cytoplasm] + H+ [cytoplasm] + phosphate [cytoplasm] + Thiamin [cytoplasm] | several | - | - | -
TMAOtex: Trimethylamine N-oxide diffusion extracellular to periplasm | Trimethylamine N-oxide [extracellular] <-> Trimethylamine N-oxide [periplasm] | several | - | - | -
TMAtex: trimethylamine diffusion extracellular to periplasm | trimethylamine [extracellular] <-> trimethylamine [periplasm] | several | - | - | -
TREtex: Trehalose diffusion extracellular to periplasm | Trehalose [extracellular] <-> Trehalose [periplasm] | several | - | - | -
TREptspp: trehalose transport via PEP:Pyr PTS, periplasmatic | Phosphoenolpyruvate [cytoplasm] + Trehalose [periplasm] -> Pyruvate [cytoplasm] + alpha,alpha-Trehalose 6-phosphate [cytoplasm] | several | 2.7.1.69 | - | -
TRP_Ltex: L-tryptophan diffusion extracellular to periplasm | L-tryptophan [extracellular] <-> L-tryptophan [periplasm] | several | - | - | -
TRPt2rpp: L-tryptophan reversible transport via proton symport, periplasmatic | H+ [periplasm] + L-tryptophan [periplasm] <-> H+ [cytoplasm] + L-tryptophan [cytoplasm] | several | - | - | -
TTDCAtex: tetradecanoate (n-C14:0) diffusion extracellular to periplasm | tetradecanoate (n-C14:0) [extracellular] <-> tetradecanoate (n-C14:0) [periplasm] | several | - | - | -
TTDCAt2pp: Tetradecanoate transport via proton symport, periplasmatic | H+ [periplasm] + tetradecanoate (n-C14:0) [periplasm] -> H+ [cytoplasm] + tetradecanoate (n-C14:0) [cytoplasm] | several | - | - | -
TYR_Ltex: L-tyrosine diffusion extracellular to periplasm | L-tyrosine [extracellular] <-> L-tyrosine [periplasm] | several | - | - | -
TYRt2rpp: L-tyrosine reversible transport via proton symport, periplasmatic | H+ [periplasm] + L-tyrosine [periplasm] <-> H+ [cytoplasm] + L-tyrosine [cytoplasm] | several | - | - | -
URAtex: uracil diffusion extracellular to periplasm | uracil [extracellular] <-> uracil [periplasm] | several | - | - | -
URAt2pp: uracil transport in via proton symport, periplasmatic | H+ [periplasm] + uracil [periplasm] -> H+ [cytoplasm] + uracil [cytoplasm] | several | - | - | -
UREAtex: Urea diffusion extracellular to periplasm | Urea [extracellular] <-> Urea [periplasm] | several | - | - | -
UREAtpp: Urea Transport via Facilitate Diffusion, periplasmatic | Urea [periplasm] <-> Urea [cytoplasm] | several | - | - | -
VAL_Ltex: L-valine diffusion extracellular to periplasm | L-valine [extracellular] <-> L-valine [periplasm] | several | - | - | -
VALt2rpp: L-valine reversible transport via proton symport, periplasmatic | H+ [periplasm] + L-valine [periplasm] <-> H+ [cytoplasm] + L-valine [cytoplasm] | several | - | - | -
XANtex: Xanthine diffusion extracellular to periplasm | Xanthine [extracellular] <-> Xanthine [periplasm] | several | - | - | -
XANt2pp: xanthine transport in via proton symport, periplasmatic | H+ [periplasm] + Xanthine [periplasm] -> H+ [cytoplasm] + Xanthine [cytoplasm] | several | - | - | -